Starch and sucrose metabolism - Oceanimonas pelagia
KEGG pathway ope00500
Organism: Oceanimonas pelagia (Prokaryotes > Bacteria > other Gammaproteobacteria > Oceanimonas)
Projected from a reference pathway through KEGG orthologs, so not all of it need apply to this organism.
Class: Metabolism > Carbohydrate metabolism

## Reactions
D-Glucose 1-phosphate => UDP-glucose. UTP + D-Glucose 1-phosphate <=> Diphosphate + UDP-glucose (R00289, EC 2.7.7.9). Catalysed by UTP--glucose-1-phosphate uridylyltransferase: galU (PU634_09820).
D-Glucose 1-phosphate <=> D-Glucose 6-phosphate (R08639, EC 5.4.2.2). Catalysed by phosphoglucomutase: pgm (PU634_06300).
D-Glucose 6-phosphate <=> D-Fructose 6-phosphate (R00771, EC 5.3.1.9). Catalysed by glucose-6-phosphate isomerase: pgi (PU634_03940).
alpha,alpha-Trehalose => alpha,alpha'-Trehalose 6-phosphate. alpha,alpha-Trehalose + Protein N(pi)-phospho-L-histidine <=> alpha,alpha'-Trehalose 6-phosphate + Protein histidine (R02780, EC 2.7.1.201). Catalysed by sugar PTS system EIIA component: crr (PU634_03030).
Maltose => Maltose 6'-phosphate. Protein N(pi)-phospho-L-histidine + Maltose <=> Protein histidine + Maltose 6'-phosphate (R04111, EC 2.7.1.208). Catalysed by sugar PTS system EIIA component: crr.
